Organism: Maribellus luteus. Proteins placed by automatic annotation (unreviewed entries).

Member: anhydro-N-acetylmuramic acid kinase (EC 2.7.1.170). Genes: anmK (D1614_19295, A0A399SSQ9)
  1,6-anhydro-N-acetyl-beta-muramate + ATP + H2O = N-acetyl-D-muramate 6-phosphate + ADP + H(+) [RHEA:24952]

Pathway: 1,6-anhydro-N-acetylmuramate degradation (amino-sugar metabolism) in Maribellus luteus.
